Organism: Legionella steelei. Proteins placed by automatic annotation (unreviewed entries).

Member: phosphatidylglycerol--prolipoprotein diacylglyceryl transferase (EC 2.5.1.145). Genes: lgt (Lste_2757, A0A0W0ZJW5)
  L-cysteinyl-[prolipoprotein] + a 1,2-diacyl-sn-glycero-3-phospho-(1'-sn-glycerol) = an S-1,2-diacyl-sn-glyceryl-L-cysteinyl-[prolipoprotein] + sn-glycerol 1-phosphate + H(+) [RHEA:56712]

Pathway: lipoprotein biosynthesis (diacylglyceryl transfer) (protein modification) in Legionella steelei.
